DUMP biosynthesis in Shewanella benthica KT99

Class: Pyrimidine metabolism. Proteins placed by automatic annotation (unreviewed entries).

Sub-pathway: dUMP from dCTP (dUTP route)
Step 2 of 2: dUTP diphosphatase (EC 3.6.1.23). Genes: dut (KT99_17985, A9DBB6)
  dUTP + H2O = dUMP + diphosphate + H(+) [RHEA:10248]
